Glycerolipid metabolism - Listeria seeligeri
KEGG pathway lsg00561
Organism: Listeria seeligeri (Prokaryotes > Bacteria > Bacilli > Listeria)
Genes are placed on KEGG's reference pathway by orthology. The organism may not use every step.
Class: Metabolism > Lipid metabolism

## Reactions
* 1-Acyl-sn-glycerol 3-phosphate => Phosphatidate. Phosphatidate + CoA <=> 1-Acyl-sn-glycerol 3-phosphate + Acyl-CoA (R02241, EC 2.3.1.51). Catalysed by 1-acyl-sn-glycerol-3-phosphate acyltransferase: lse_1568.
* Glycerol => sn-Glycerol 3-phosphate. ATP + Glycerol <=> ADP + sn-Glycerol 3-phosphate (R00847, EC 2.7.1.30). Catalysed by glycerol kinase: glpK (lse_1453).
* Acyl phosphate + sn-Glycerol 3-phosphate => 1-Acyl-sn-glycerol 3-phosphate. Acyl phosphate + sn-Glycerol 3-phosphate <=> 1-Acyl-sn-glycerol 3-phosphate + Orthophosphate (R12241, EC 2.3.1.275). Catalysed by acyl phosphate:glycerol-3-phosphate acyltransferase: lse_1203.
* 1,2-Diacyl-sn-glycerol => Phosphatidate. ATP + 1,2-Diacyl-sn-glycerol <=> ADP + Phosphatidate (R02240, EC 2.7.1.107). Catalysed by diacylglycerol kinase (ATP): lse_1725.
* Diglucosyldiacylglycerol => Glycerophosphoglycoglycerolipid. Phosphatidylglycerol + Diglucosyldiacylglycerol <=> 1,2-Diacyl-sn-glycerol + Glycerophosphoglycoglycerolipid (R05081, EC 2.7.8.20). Catalysed by lipoteichoic acid synthase: lse_0825.
* 1,2-Diacyl-sn-glycerol => 1,2-Diacyl-3-alpha-D-glucosyl-sn-glycerol. UDP-glucose + 1,2-Diacyl-sn-glycerol <=> UDP + 1,2-Diacyl-3-alpha-D-glucosyl-sn-glycerol (R10850, EC 2.4.1.337). Catalysed by 1,2-diacylglycerol 3-alpha-glucosyltransferase: lse_2461.
* alpha-Kojibiosyldiacylglycerol => Glycerophosphoglycoglycerolipid. Phosphatidylglycerol + alpha-Kojibiosyldiacylglycerol <=> 1,2-Diacyl-sn-glycerol + Glycerophosphoglycoglycerolipid (R10849, EC 2.7.8.20). Catalysed by lipoteichoic acid synthase: lse_0825.
* Glycerol <=> Glycerone. Glycerol + NAD+ <=> Glycerone + NADH + H+ (R01034, EC 1.1.1.6). Catalysed by glycerol dehydrogenase: lse_0294.
* Glycerone => Glycerone phosphate. Phosphoenolpyruvate + Glycerone <=> Pyruvate + Glycerone phosphate (R01012, EC 2.7.1.121). Catalysed by phosphoenolpyruvate---glycerone phosphotransferase subunit DhaK: lse_0298, lse_2600; phosphoenolpyruvate---glycerone phosphotransferase subunit DhaL: lse_0297, lse_2601; phosphoenolpyruvate---glycerone phosphotransferase subunit DhaM: lse_0301, lse_2602.
* D-Glycerate => 2-Phospho-D-glycerate. D-Glycerate + ATP <=> 2-Phospho-D-glycerate + ADP (R08572, EC 2.7.1.165). Catalysed by glycerate 2-kinase: gark-2 (lse_2713).
* Acyl-[acyl-carrier protein] => Acyl phosphate. Acyl-[acyl-carrier protein] + Orthophosphate <=> Acyl phosphate + Acyl-carrier protein (R12240, EC 2.3.1.274). Catalysed by phosphate acyltransferase: plsX (lse_1789).
